Clusters of the STRING functional association network
Organism: Serratia oryzae

PapC C-terminal domain, and Pili assembly chaperone, C-terminal: BMI79_06920 (Uncharacterized protein); BMI79_07765 (Ferrous iron transporter B); BMI79_09875 (Molecular chaperone); BMI79_09880 (Fimbrial protein); BMI79_09885 (Fimbrial protein); BMI79_09895 (Molecular chaperone EcpD); BMI79_09900 (Pilus assembly protein PapC); BMI79_09905 (Uncharacterized protein); BMI79_10560 (Fimbrial assembly protein); BMI79_10565 (Fimbrial chaperone protein); BMI79_10570 (Pilus assembly protein PapD); BMI79_10580 (Pilus assembly protein PapD); BMI79_11020 (Fimbrial protein); BMI79_11025 (Fimbrial chaperone protein); BMI79_11030 (Fimbrial assembly protein); BMI79_11040 (Pilus assembly protein PapD); BMI79_14895 (Uncharacterized protein); BMI79_14900 (Uncharacterized protein); BMI79_14905 (Uncharacterized protein); BMI79_15800 (Fimbrial domain-containing protein); BMI79_15805 (Uncharacterized protein); BMI79_15810 (Long polar fimbrial chaperone LpfB); BMI79_15815 (Fimbrial domain-containing protein); BMI79_17990 (Uncharacterized protein); BMI79_17995 (Uncharacterized protein); BMI79_18000 (Pilus assembly protein PapC); BMI79_21860 (Uncharacterized protein)
PapC C-terminal domain, and Fimbrial-type adhesion domain: BMI79_09875 (Molecular chaperone); BMI79_09880 (Fimbrial protein); BMI79_09885 (Fimbrial protein); BMI79_11020 (Fimbrial protein); BMI79_11025 (Fimbrial chaperone protein); BMI79_11030 (Fimbrial assembly protein); BMI79_11040 (Pilus assembly protein PapD); BMI79_14895 (Uncharacterized protein); BMI79_14900 (Uncharacterized protein); BMI79_14905 (Uncharacterized protein); BMI79_15800 (Fimbrial domain-containing protein); BMI79_15805 (Uncharacterized protein); BMI79_15810 (Long polar fimbrial chaperone LpfB); BMI79_15815 (Fimbrial domain-containing protein); BMI79_17990 (Uncharacterized protein); BMI79_17995 (Uncharacterized protein); BMI79_18000 (Pilus assembly protein PapC)
Mixed, incl. Shigellosis, and Cell-substrate adhesion: BMI79_15800 (Fimbrial domain-containing protein); BMI79_15805 (Uncharacterized protein); BMI79_15810 (Long polar fimbrial chaperone LpfB); BMI79_15815 (Fimbrial domain-containing protein); BMI79_17990 (Uncharacterized protein); BMI79_17995 (Uncharacterized protein); BMI79_18000 (Pilus assembly protein PapC)
De novo IMP biosynthetic process: purK (N5-carboxyaminoimidazole ribonucleotide synthase); purE (N5-carboxyaminoimidazole ribonucleotide mutase); purT (Formate-dependent phosphoribosylglycinamide formyltransferase); purF (Amidophosphoribosyltransferase); purL (Phosphoribosylformylglycinamidine synthase); purN (Phosphoribosylglycinamide formyltransferase); purM (Phosphoribosylformylglycinamidine cyclo-ligase); purC (Phosphoribosylaminoimidazole-succinocarboxamide synthase); purD (Phosphoribosylamine--glycine ligase); purH (Phosphoribosylaminoimidazolecarboxamide formyltransferase)
Mixed, incl. Fimbrium biogenesis, and Cell-substrate adhesion: BMI79_09875 (Molecular chaperone); BMI79_09880 (Fimbrial protein); BMI79_09885 (Fimbrial protein); BMI79_11020 (Fimbrial protein); BMI79_11025 (Fimbrial chaperone protein); BMI79_11030 (Fimbrial assembly protein); BMI79_11040 (Pilus assembly protein PapD)
De novo IMP biosynthetic process: purF (Amidophosphoribosyltransferase); purN (Phosphoribosylglycinamide formyltransferase); purM (Phosphoribosylformylglycinamidine cyclo-ligase); purD (Phosphoribosylamine--glycine ligase); purH (Phosphoribosylaminoimidazolecarboxamide formyltransferase)
Mixed, incl. PapC C-terminal domain, and Type-1 fimbrial protein, A: BMI79_06920 (Uncharacterized protein); BMI79_07765 (Ferrous iron transporter B); BMI79_09895 (Molecular chaperone EcpD); BMI79_09900 (Pilus assembly protein PapC); BMI79_09905 (Uncharacterized protein); BMI79_10560 (Fimbrial assembly protein); BMI79_10565 (Fimbrial chaperone protein); BMI79_10570 (Pilus assembly protein PapD); BMI79_10580 (Pilus assembly protein PapD); BMI79_21860 (Uncharacterized protein)
Fimbrium biogenesis, and Shigellosis: BMI79_06920 (Uncharacterized protein); BMI79_07765 (Ferrous iron transporter B); BMI79_10560 (Fimbrial assembly protein); BMI79_10565 (Fimbrial chaperone protein); BMI79_10570 (Pilus assembly protein PapD)
Fimbrial usher porin activity, and Pili assembly chaperone, conserved site: BMI79_04035 (Fimbrial chaperone protein); BMI79_04040 (Fimbrial protein); BMI79_09215 (Fimbrial domain-containing protein); BMI79_09225 (Molecular chaperone); BMI79_09230 (Fimbrial assembly protein); BMI79_09235 (Fimbria A protein); BMI79_16895 (Fimbrial domain-containing protein); BMI79_16905 (Fimbrial assembly protein); BMI79_16910 (Molecular chaperone); BMI79_16930 (Fimbrial domain-containing protein); BMI79_20950 (Exotoxin); BMI79_21520 (Fimbrial domain-containing protein); BMI79_21545 (Uncharacterized protein); BMI79_21550 (Fimbrial assembly protein); BMI79_21560 (Fimbria A protein); BMI79_21565 (annotation not available)
Fimbrial usher porin activity, and Pili assembly chaperone, conserved site: BMI79_21520 (Fimbrial domain-containing protein); BMI79_21545 (Uncharacterized protein); BMI79_21550 (Fimbrial assembly protein); BMI79_21560 (Fimbria A protein); BMI79_21565 (annotation not available)
Fimbrial usher porin activity, and Pili assembly chaperone, conserved site: BMI79_04035 (Fimbrial chaperone protein); BMI79_04040 (Fimbrial protein); BMI79_09215 (Fimbrial domain-containing protein); BMI79_09225 (Molecular chaperone); BMI79_09230 (Fimbrial assembly protein); BMI79_09235 (Fimbria A protein); BMI79_20950 (Exotoxin)
Mixed, incl. Monosaccharide binding, and Shigellosis: BMI79_18240 (Fimbrial protein); BMI79_18245 (Long polar fimbrial chaperone LpfB); BMI79_18250 (Fimbrial assembly protein); BMI79_18255 (Fimbrial domain-containing protein); BMI79_18260 (Uncharacterized protein)
Pili assembly chaperone, C-terminal, and Fimbrium biogenesis: BMI79_14375 (Fimbrial assembly protein); BMI79_14380 (Fimbrial chaperone protein); BMI79_14385 (Pilus assembly protein PapD); BMI79_14390 (Uncharacterized protein); BMI79_14395 (Pilus assembly protein PapD)
Pili assembly chaperone, C-terminal, and Fimbrium biogenesis: BMI79_06770 (Pilus assembly protein PapD); BMI79_06775 (Uncharacterized protein); BMI79_06780 (Uncharacterized protein); BMI79_06785 (Uncharacterized protein); BMI79_06790 (Fimbrial assembly protein)
Pili assembly chaperone, C-terminal, and Fimbrium biogenesis: BMI79_10355 (Pilus assembly protein PapD); BMI79_10360 (Fimbrial domain-containing protein); BMI79_10365 (Pilus assembly protein PapD); BMI79_10370 (Fimbrial chaperone protein); BMI79_10375 (Fimbrial assembly protein)
Pili assembly chaperone, C-terminal, and Fimbrium biogenesis: BMI79_09250 (Fimbrial assembly protein); BMI79_09255 (Fimbrial chaperone protein); BMI79_09260 (Uncharacterized protein); BMI79_09265 (Uncharacterized protein); BMI79_09270 (Pilus assembly protein PapD)
HPT domain superfamily, and Helix_turn_helix, Lux Regulon: BMI79_10535 (DNA-binding response regulator); BMI79_10540 (Uncharacterized protein); BMI79_10545 (OmpR/PhoB-type domain-containing protein); BMI79_10550 (HTH luxR-type domain-containing protein); BMI79_10555 (Uncharacterized protein)
Mixed, incl. POTRA domain, and Hemagglutinin repeat: BMI79_03270 (Uncharacterized protein); BMI79_03275 (Uncharacterized protein); BMI79_04755 (CAAX protease family protein); BMI79_05150 (Suppressor of fused protein (SUFU)); BMI79_06340 (Uncharacterized protein); BMI79_06345 (DUF4810 domain-containing protein); BMI79_06350 (Uncharacterized protein); BMI79_08595 (Uncharacterized protein); BMI79_08600 (Transporter); BMI79_08605 (Haemagg_act domain-containing protein); BMI79_08610 (Uncharacterized protein); BMI79_21895 (Contact-dependent inhibition of growth factor CdiA); BMI79_22045 (Peptide transporter)
Mixed, incl. POTRA domain, and Hemagglutinin repeat: BMI79_06340 (Uncharacterized protein); BMI79_06345 (DUF4810 domain-containing protein); BMI79_06350 (Uncharacterized protein); BMI79_21895 (Contact-dependent inhibition of growth factor CdiA); BMI79_22045 (Peptide transporter)
GMP biosynthetic process, and AMP salvage: add (Adenosine deaminase); apt (Adenine phosphoribosyltransferase); adk (Adenylate kinase); BMI79_03755 (Inosine/guanosine kinase); BMI79_09035 (GMP synthase); guaC (GMP reductase); guaB (Inosine-5'-monophosphate dehydrogenase); guaA (GMP synthase [glutamine-hydrolyzing]); BMI79_17035 (Hypoxanthine phosphoribosyltransferase); gpt (Xanthine phosphoribosyltransferase)
GMP biosynthetic process, and GMP reductase complex: BMI79_09035 (GMP synthase); guaC (GMP reductase); guaB (Inosine-5'-monophosphate dehydrogenase); guaA (GMP synthase [glutamine-hydrolyzing]); gpt (Xanthine phosphoribosyltransferase)
Mixed, incl. Phosphoethanolamine transferase, and Phosphatidic acid phosphatase type 2/haloperoxidase: BMI79_01925 (Phosphoethanolamine transferase EptA); pagP (Lipid A palmitoyltransferase PagP); eco (Ecotin); BMI79_11355 (Phosphoesterase); BMI79_11360 (Undecaprenyl-diphosphate phosphatase); BMI79_11370 (DNA-binding transcriptional repressor DeoR); BMI79_15125 (Uncharacterized protein); BMI79_21445 (Lipid A phosphoethanolamine transferase)
Mixed, incl. FaeA-like protein, and Helix_turn_helix, Lux Regulon: BMI79_05520 (CadC family transcriptional regulator); BMI79_05525 (Helix-turn-helix transcriptional regulator); BMI79_14535 (Transcriptional regulator); BMI79_14540 (Uncharacterized protein); BMI79_21570 (Uncharacterized protein); BMI79_21575 (HTH luxR-type domain-containing protein)
Mixed, incl. Metal ion transmembrane transporter activity, and Positive regulation of transport: BMI79_00105 (Trk system potassium uptake protein); nhaP2 (K(+)/H(+) antiporter NhaP2); BMI79_01155 (Uncharacterized protein); zntB (Zinc transporter ZntB); BMI79_01430 (Uncharacterized protein); BMI79_01455 (Mechanosensitive ion channel protein); BMI79_01460 (Cation transporter); BMI79_02065 (Uncharacterized protein); BMI79_02375 (UPF0056 membrane protein); nhaB (Na(+)/H(+) antiporter NhaB); BMI79_03760 (Kef family K(+) transporter); BMI79_06310 (Sodium-potassium/proton antiporter ChaA); BMI79_06315 (MFS domain-containing protein); BMI79_06470 (Magnesium-translocating P-type ATPase); BMI79_06475 (Protein MgtC); BMI79_08450 (Permease); BMI79_08455 (Na+/H+ antiporter); BMI79_08805 (Calcium/sodium antiporter); BMI79_09570 (NADPH quinone reductase MdaB); BMI79_09910 (Voltage-gated potassium channel TrkA); kefC (Glutathione-regulated potassium-efflux system protein KefC); kefF (Glutathione-regulated potassium-efflux system ancillary protein KefF); BMI79_12785 (Transcriptional activator NhaR); nhaA (Na(+)/H(+) antiporter NhaA); BMI79_12890 (Carbonate dehydratase); BMI79_14710 (Magnesium-translocating P-type ATPase); BMI79_14750 (Oxidoreductase); BMI79_15885 (UPF0056 membrane protein); kefG (Glutathione-regulated potassium-efflux system ancillary protein KefG); kefB (Glutathione-regulated potassium-efflux system protein KefB); BMI79_16300 (Uncharacterized protein); BMI79_16305 (Peptidyl-prolyl cis-trans isomerase); BMI79_16520 (Trk system potassium transport protein TrkA); BMI79_16735 (Mechanosensitive ion channel protein MscS); pepQ (Xaa-Pro dipeptidase); BMI79_18140 (YigZ family protein); BMI79_18145 (Trk system potassium uptake protein); trkD (Low affinity potassium transport system protein kup); trmL (tRNA (cytidine(34)-2'-O)-methyltransferase); fieF (Cation-efflux pump FieF); mntH (Divalent metal cation transporter MntH); BMI79_20495 (Ktr system potassium transporter B); BMI79_20500 (Potassium transporter TrkA)
Mixed, incl. Potassium ion transport, and Cation transport ATPase (P-type): BMI79_00105 (Trk system potassium uptake protein); nhaP2 (K(+)/H(+) antiporter NhaP2); BMI79_01430 (Uncharacterized protein); BMI79_02065 (Uncharacterized protein); nhaB (Na(+)/H(+) antiporter NhaB); BMI79_03760 (Kef family K(+) transporter); BMI79_06310 (Sodium-potassium/proton antiporter ChaA); BMI79_06315 (MFS domain-containing protein); BMI79_06470 (Magnesium-translocating P-type ATPase); BMI79_06475 (Protein MgtC); BMI79_08450 (Permease); BMI79_08455 (Na+/H+ antiporter); BMI79_08805 (Calcium/sodium antiporter); BMI79_09570 (NADPH quinone reductase MdaB); BMI79_09910 (Voltage-gated potassium channel TrkA); kefC (Glutathione-regulated potassium-efflux system protein KefC); kefF (Glutathione-regulated potassium-efflux system ancillary protein KefF); BMI79_12785 (Transcriptional activator NhaR); nhaA (Na(+)/H(+) antiporter NhaA); BMI79_12890 (Carbonate dehydratase); BMI79_14710 (Magnesium-translocating P-type ATPase); BMI79_14750 (Oxidoreductase); kefG (Glutathione-regulated potassium-efflux system ancillary protein KefG); kefB (Glutathione-regulated potassium-efflux system protein KefB); BMI79_16300 (Uncharacterized protein); BMI79_16305 (Peptidyl-prolyl cis-trans isomerase); BMI79_16520 (Trk system potassium transport protein TrkA); BMI79_16735 (Mechanosensitive ion channel protein MscS); pepQ (Xaa-Pro dipeptidase); BMI79_18140 (YigZ family protein); BMI79_18145 (Trk system potassium uptake protein); trkD (Low affinity potassium transport system protein kup); mntH (Divalent metal cation transporter MntH); BMI79_20495 (Ktr system potassium transporter B); BMI79_20500 (Potassium transporter TrkA)
Potassium ion transport, and Antiport: BMI79_00105 (Trk system potassium uptake protein); nhaP2 (K(+)/H(+) antiporter NhaP2); BMI79_02065 (Uncharacterized protein); nhaB (Na(+)/H(+) antiporter NhaB); BMI79_03760 (Kef family K(+) transporter); BMI79_09570 (NADPH quinone reductase MdaB); BMI79_09910 (Voltage-gated potassium channel TrkA); kefC (Glutathione-regulated potassium-efflux system protein KefC); kefF (Glutathione-regulated potassium-efflux system ancillary protein KefF); BMI79_12785 (Transcriptional activator NhaR); nhaA (Na(+)/H(+) antiporter NhaA); BMI79_14750 (Oxidoreductase); kefG (Glutathione-regulated potassium-efflux system ancillary protein KefG); kefB (Glutathione-regulated potassium-efflux system protein KefB); BMI79_16300 (Uncharacterized protein); BMI79_16305 (Peptidyl-prolyl cis-trans isomerase); BMI79_16520 (Trk system potassium transport protein TrkA); pepQ (Xaa-Pro dipeptidase); BMI79_18140 (YigZ family protein); BMI79_18145 (Trk system potassium uptake protein); trkD (Low affinity potassium transport system protein kup); BMI79_20495 (Ktr system potassium transporter B); BMI79_20500 (Potassium transporter TrkA)
Cation/H+ exchanger, and Flavodoxin-like fold: nhaP2 (K(+)/H(+) antiporter NhaP2); BMI79_03760 (Kef family K(+) transporter); BMI79_09570 (NADPH quinone reductase MdaB); kefC (Glutathione-regulated potassium-efflux system protein KefC); kefF (Glutathione-regulated potassium-efflux system ancillary protein KefF); BMI79_14750 (Oxidoreductase); kefG (Glutathione-regulated potassium-efflux system ancillary protein KefG); kefB (Glutathione-regulated potassium-efflux system protein KefB); BMI79_16300 (Uncharacterized protein); BMI79_16305 (Peptidyl-prolyl cis-trans isomerase)
Flavodoxin-like fold, and K+/H+ exchanger: BMI79_03760 (Kef family K(+) transporter); BMI79_09570 (NADPH quinone reductase MdaB); kefC (Glutathione-regulated potassium-efflux system protein KefC); kefF (Glutathione-regulated potassium-efflux system ancillary protein KefF); BMI79_14750 (Oxidoreductase)
Purine nucleobase salvage, and Adenosine/adenine deaminase: add (Adenosine deaminase); apt (Adenine phosphoribosyltransferase); adk (Adenylate kinase); BMI79_03755 (Inosine/guanosine kinase); BMI79_17035 (Hypoxanthine phosphoribosyltransferase)
Cation transporter, and Potassium uptake protein TrkA: BMI79_00105 (Trk system potassium uptake protein); BMI79_16520 (Trk system potassium transport protein TrkA); BMI79_18145 (Trk system potassium uptake protein); BMI79_20495 (Ktr system potassium transporter B); BMI79_20500 (Potassium transporter TrkA)
Mixed, incl. Cation transport ATPase (P-type), and Sodium/calcium exchanger protein: BMI79_01430 (Uncharacterized protein); BMI79_06310 (Sodium-potassium/proton antiporter ChaA); BMI79_06315 (MFS domain-containing protein); BMI79_06470 (Magnesium-translocating P-type ATPase); BMI79_06475 (Protein MgtC); BMI79_08450 (Permease); BMI79_08455 (Na+/H+ antiporter); BMI79_08805 (Calcium/sodium antiporter); BMI79_12890 (Carbonate dehydratase); BMI79_14710 (Magnesium-translocating P-type ATPase); BMI79_16735 (Mechanosensitive ion channel protein MscS); mntH (Divalent metal cation transporter MntH)
Cation transport ATPase (P-type), and Cellular response to metal ion: BMI79_06470 (Magnesium-translocating P-type ATPase); BMI79_06475 (Protein MgtC); BMI79_12890 (Carbonate dehydratase); BMI79_14710 (Magnesium-translocating P-type ATPase); mntH (Divalent metal cation transporter MntH)
Mixed, incl. Dimerisation domain of Zinc Transporter, and Positive regulation of secretion: BMI79_01155 (Uncharacterized protein); zntB (Zinc transporter ZntB); BMI79_01455 (Mechanosensitive ion channel protein); BMI79_01460 (Cation transporter); BMI79_02375 (UPF0056 membrane protein); BMI79_15885 (UPF0056 membrane protein); trmL (tRNA (cytidine(34)-2'-O)-methyltransferase); fieF (Cation-efflux pump FieF)
Mixed, incl. Carbonate dehydratase activity, and Symporter activity: BMI79_00130 (MFS transporter); BMI79_00565 (L-cystine transporter); BMI79_00570 (Metal-dependent hydrolase); BMI79_01415 (Na+/H+ antiporter NhaC); BMI79_01560 (Voltage-gated ClC-type chloride channel ClcB); dtpA (Dipeptide and tripeptide permease A); BMI79_01810 (Beta-lactamase); BMI79_02990 (C4-dicarboxylic acid transporter DauA); BMI79_03325 (Branched-chain amino acid transport system carrier protein); BMI79_03330 (Proline-specific permease ProY); BMI79_05160 (GntR family transcriptional regulator); BMI79_08500 (Carbonic anhydrase); BMI79_10990 (Formate transporter FocA); BMI79_11455 (Permease); BMI79_11460 (Histidine phosphatase family protein); BMI79_11980 (Carbonic anhydrase); BMI79_12805 (Uncharacterized protein); BMI79_12825 (Sodium:alanine symporter family protein); BMI79_15010 (RNA-binding protein); BMI79_16160 (Nitrite transporter NirC); BMI79_16565 (Gamma carbonic anhydrase family protein); BMI79_17030 (Carbonic anhydrase); dctA (C4-dicarboxylate transport protein); BMI79_19170 (Uncharacterized protein); BMI79_19545 (Nucleoside permease); BMI79_20150 (Nucleoside permease); gltP (Proton/glutamate-aspartate symporter); BMI79_21845 (Carbonic anhydrase)
Mixed, incl. Sodium:dicarboxylate symporter, and POT family: BMI79_00130 (MFS transporter); BMI79_00565 (L-cystine transporter); BMI79_00570 (Metal-dependent hydrolase); BMI79_01415 (Na+/H+ antiporter NhaC); BMI79_01560 (Voltage-gated ClC-type chloride channel ClcB); dtpA (Dipeptide and tripeptide permease A); BMI79_01810 (Beta-lactamase); BMI79_03325 (Branched-chain amino acid transport system carrier protein); BMI79_03330 (Proline-specific permease ProY); BMI79_11455 (Permease); BMI79_11460 (Histidine phosphatase family protein); BMI79_12825 (Sodium:alanine symporter family protein); BMI79_15010 (RNA-binding protein); dctA (C4-dicarboxylate transport protein); BMI79_19170 (Uncharacterized protein); BMI79_19545 (Nucleoside permease); BMI79_20150 (Nucleoside permease); gltP (Proton/glutamate-aspartate symporter)
Mixed, incl. Sodium:dicarboxylate symporter, and Amino acid:sodium symporter activity: BMI79_00565 (L-cystine transporter); BMI79_00570 (Metal-dependent hydrolase); BMI79_01560 (Voltage-gated ClC-type chloride channel ClcB); BMI79_03325 (Branched-chain amino acid transport system carrier protein); BMI79_03330 (Proline-specific permease ProY); BMI79_11455 (Permease); BMI79_11460 (Histidine phosphatase family protein); BMI79_12825 (Sodium:alanine symporter family protein); dctA (C4-dicarboxylate transport protein); BMI79_19170 (Uncharacterized protein); gltP (Proton/glutamate-aspartate symporter)
Mixed, incl. Amino acid:cation symporter activity, and Chloride transport: BMI79_01560 (Voltage-gated ClC-type chloride channel ClcB); BMI79_03325 (Branched-chain amino acid transport system carrier protein); BMI79_03330 (Proline-specific permease ProY); BMI79_12825 (Sodium:alanine symporter family protein); BMI79_19170 (Uncharacterized protein); gltP (Proton/glutamate-aspartate symporter)
Sodium:dicarboxylate symporter, and LexA-binding, inner membrane-associated putative hydrolase: BMI79_00565 (L-cystine transporter); BMI79_00570 (Metal-dependent hydrolase); BMI79_11455 (Permease); BMI79_11460 (Histidine phosphatase family protein); dctA (C4-dicarboxylate transport protein)
POT family, and Concentrative nucleoside transporter, metazoan/bacterial: BMI79_00130 (MFS transporter); BMI79_01415 (Na+/H+ antiporter NhaC); dtpA (Dipeptide and tripeptide permease A); BMI79_01810 (Beta-lactamase); BMI79_20150 (Nucleoside permease)
De novo UMP biosynthetic process, and Xanthine/uracil permease: pyrC (Dihydroorotase); pyrF (Orotidine 5'-phosphate decarboxylase); BMI79_05010 (Purine permease); BMI79_10500 (Dihydropyrimidinase); pyrD (Dihydroorotate dehydrogenase (quinone)); carB (Carbamoyl-phosphate synthase large chain); carA (Carbamoyl-phosphate synthase small chain); BMI79_13985 (Uracil permease); pyrB (Aspartate carbamoyltransferase); pyrI (Aspartate carbamoyltransferase regulatory chain); BMI79_18120 (NAD(P)H-flavin reductase); pyrE (Orotate phosphoribosyltransferase)
